Organism: Kribbella pittospori. Proteins placed by automatic annotation (unreviewed entries).

Member: glycerol-3-phosphate dehydrogenase [NAD(P)(+)] (EC 1.1.1.94); glycerol-3-phosphate dehydrogenase (NAD(+)) (EC 1.1.1.8). Genes: gpsA (E0H73_14545, A0A4R0KP07)
  sn-glycerol 3-phosphate + NAD(+) = dihydroxyacetone phosphate + NADH + H(+) [RHEA:11092]
  sn-glycerol 3-phosphate + NADP(+) = dihydroxyacetone phosphate + NADPH + H(+) [RHEA:11096]

Pathway: glycerophospholipid metabolism (membrane lipid metabolism) in Kribbella pittospori.
